Organism: Physcomitrium patens
Source: MapMan bin assignment (PLAZA 5.0)

Genes assigned to this bin (2):
- LOC112293724 (small ribosomal subunit protein cS23)
- LOC112283622 (small ribosomal subunit protein cS23)

MapMan bin: Protein biosynthesis > organelle machinery > plastidial ribosome > small ribosomal subunit proteome > component psPSRP3
Identifier: 17.7.2.2.23
Parent bin: Protein biosynthesis > organelle machinery > plastidial ribosome > small ribosomal subunit proteome
